Organism: Populus trichocarpa
Source: MapMan bin assignment (PLAZA 5.0)

Auxiliary factor (1):
- LOC7454686 (uncharacterized LOC7454686)

MCM8-9 auxiliary complex (2):
LOC7465927 LOC18100233

CDC45-recruitment factor (1):
- LOC7472118 (uncharacterized LOC7472118)

Replicated checkpoint protein (2):
- LOC7460448 (BRCT domain-containing protein At4g02110)
- LOC7491267 (BRCT domain-containing protein At4g02110)

GINS fork maintenance complex (7):
- LOC7468117 (serine carboxypeptidase-like 26)
- Potri.008G056200
- LOC7458146 (DNA replication complex GINS protein PSF2)
- LOC18100342 (uncharacterized LOC18100342)
- LOC7490330 (DNA replication complex GINS protein PSF3)
- LOC7471100 (DNA replication complex GINS protein SLD5)
- LOC7494491 (DNA replication complex GINS protein PSF3)

MapMan bin: Cell cycle organisation > DNA replication > initiation
Identifier: 13.2.2
Parent bin: Cell cycle organisation > DNA replication
Child terms with annotated genes: Cell cycle organisation > DNA replication > initiation > auxiliary factor (CDC45) (1); Cell cycle organisation > DNA replication > initiation > MCM8-9 auxiliary complex (2); Cell cycle organisation > DNA replication > initiation > CDC45-recruitment factor (MCM10) (1); Cell cycle organisation > DNA replication > initiation > replicated DNA checkpoint protein (TopBP1) (2); Cell cycle organisation > DNA replication > initiation > GINS DNA replication fork maintenance complex (7)
